MapMan bin: Cell wall organisation > lignin > monolignol biosynthesis > caffeoyl shikimate esterase (CSE)
Species: Vaccinium macrocarpon
Database: MapMan bin assignment (PLAZA 5.0)
Identifier: 21.6.1.3
Parent bin: Cell wall organisation > lignin > monolignol biosynthesis

Genes assigned to this bin (1):
- vmacro18951
